Path2Models BMID000000140887: N-Glycan biosynthesis
Organism: Monosiga brevicollis MX1
19 reactions and 17 genes.
The model assigns no subsystems; reactions are grouped by the KEGG pathway of their KEGG reaction, so a group may be only a fragment of its pathway. Arrows are two-way because the pipeline did not curate directions.

- H2O + Dolichyl diphosphate <=> 2 H(+) + Dolichyl phosphate + phosphate in the intracellular. Dolichyl-diphosphate phosphohydrolase (EC 3.6.1.43), encoded by MONBRDRAFT_22862. KEGG R01004.
- Dolichyl phosphate + MNXM9273 <=> Dolichyl phosphate D-mannose + MNXM9265 in the intracellular. MNXR36298_i (EC 2.4.1.260), encoded by MONBRDRAFT_31470. KEGG R06260.
- Dolichyl phosphate + MNXM9265 <=> Dolichyl phosphate D-mannose + MNXM9262 in the intracellular. R06259_c (EC 2.4.1.259), encoded by MONBRDRAFT_26137. KEGG R06259.
- Dolichyl phosphate + MNXM9262 <=> Dolichyl phosphate D-mannose + (alpha-D-Mannosyl)4-beta-D-mannosyl-diacetylchitobiosyldiphosphodolichol in the intracellular. R06258_c (EC 2.4.1.258), encoded by MONBRDRAFT_38469. KEGG R06258.
- H(+) + GDP-alpha-D-mannose + Dolichyl phosphate <=> Dolichyl phosphate D-mannose + GDP(2-) in the intracellular. GDPmannose:dolichyl-phosphate O-beta-D-mannosyltransferase (EC 2.4.1.83), encoded by MONBRDRAFT_11614. KEGG R01009.
- Dolichyl phosphate D-mannose + MNXM9273 <=> (alpha-D-Mannosyl)8-beta-D-mannosyl-diacetylchitobiosyldiphosphodolichol + Dolichyl phosphate in the intracellular. R06261_c (EC 2.4.1.261), encoded by MONBRDRAFT_26137. KEGG R06261.
- UDP-N-acetyl-alpha-D-glucosamine(2-) + Dolichyl phosphate <=> UMP(2-) + N-Acetyl-D-glucosaminyldiphosphodolichol in the intracellular. UDP-N-acetyl-D-glucosamine:dolichyl-phosphate N-acetyl-D-glucosamine phosphotransferase (EC 2.7.8.15), encoded by MONBRDRAFT_18170. KEGG R01007, R05969.
- H(+) + UDP + N,N'-Diacetylchitobiosyldiphosphodolichol <=> UDP-N-acetyl-alpha-D-glucosamine(2-) + N-Acetyl-D-glucosaminyldiphosphodolichol in the intracellular. UDP-N-acetyl-D-glucosamine:N-acetyl-D-glucosaminyl diphosphodolichol N-acetyl-D-glucosaminyltransferase (EC 2.4.1.141), encoded by MONBRDRAFT_28936 or MONBRDRAFT_13897. KEGG R04494, R05970.
- UDP-N-acetyl-alpha-D-glucosamine(2-) + MNXM9264 <=> MNXM13396 + UDP in the intracellular. MNXR59992_i (EC 2.4.1.201), encoded by MONBRDRAFT_30843. KEGG R05992.
- UDP + MNXM9313 <=> UDP-N-acetyl-alpha-D-glucosamine(2-) + MNXM9328 in the intracellular. R05983_c (EC 2.4.1.101), encoded by MONBRDRAFT_28515. KEGG R05983.
- 4 H2O + MNXM6479 <=> 4 D-mannopyranose + MNXM9328 in the intracellular. R05982_c (EC 3.2.1.113), encoded by MONBRDRAFT_13888 or MONBRDRAFT_16647. KEGG R05982.
- 2 H(+) + CDP + Dolichyl phosphate <=> CTP(3-) + Dolichol in the intracellular. CTP:dolichol O-phosphotransferase (EC 2.7.1.108), encoded by MONBRDRAFT_22886. KEGG R01018.
- H2O + Dolichyl phosphate <=> phosphate + Dolichol in the intracellular. dolichyl-phosphate phosphohydrolase (EC 3.1.3.51), encoded by MONBRDRAFT_22886. KEGG R01003.
- GDP-alpha-D-mannose + MNXM9326 <=> GDP(2-) + (alpha-D-Mannosyl)4-beta-D-mannosyl-diacetylchitobiosyldiphosphodolichol in the intracellular. glycosyl transferase family 1 protein (EC 2.4.1.131), encoded by MONBRDRAFT_27085. KEGG R06128.
- GDP(2-) + beta-D-Mannosyldiacetylchitobiosyldiphosphodolichol <=> N,N'-Diacetylchitobiosyldiphosphodolichol + GDP-alpha-D-mannose in the intracellular. GDPmannose:chitobiosyldiphosphodolichol beta-D-mannosyltransferase (EC 2.4.1.142), encoded by MONBRDRAFT_29828. KEGG R04502, R05972.
- GDP-alpha-D-mannose + MNXM9296 <=> GDP(2-) + MNXM9326 in the intracellular. GDP-mannose:glycolipid 1,2-alpha-D-mannosyltransferase (EC 2.4.1.131), encoded by MONBRDRAFT_27085. KEGG R06127.
- H2O + MNXM9298 <=> D-glucopyranose + MNXM9295 in the intracellular. MNXR16404_i (EC 3.2.1.84), encoded by MONBRDRAFT_33007. KEGG R05980.
- H2O + MNXM9295 <=> D-glucopyranose + MNXM6479 in the intracellular. MNXR16405_i (EC 3.2.1.84), encoded by MONBRDRAFT_33007. KEGG R05981.
- Dolichyl diphosphate + MNXM9288 <=> Protein asparagine + MNXM9308 in the intracellular. R05976_c (EC 2.4.99.18), encoded by MONBRDRAFT_8324. KEGG R05976.

Genes: MONBRDRAFT_28936, MONBRDRAFT_13897, MONBRDRAFT_31470, MONBRDRAFT_26137, MONBRDRAFT_38469, MONBRDRAFT_22862, MONBRDRAFT_30843, MONBRDRAFT_13888, MONBRDRAFT_16647, MONBRDRAFT_33007, MONBRDRAFT_27085, MONBRDRAFT_8324, MONBRDRAFT_29828, MONBRDRAFT_11614, MONBRDRAFT_18170, MONBRDRAFT_22886, MONBRDRAFT_28515